Organism: Genlisea aurea
Source: PlantRegMap (part 1 of 2)
Method: promoter scan with the factor's binding motif, no further support

Genes with the motif in their promoter (2919):
M569_17381, M569_02409, M569_07252, M569_07732, M569_07518, M569_15657, M569_10421, M569_04492, M569_01341, M569_09811, M569_07053, M569_12851, M569_13205, M569_01838, M569_02730, M569_15172, M569_15183, M569_01693, M569_15937, M569_02513, M569_16849, M569_06560, M569_02692, M569_01402, M569_00183,
M569_13813, M569_15942, M569_09777, M569_05437, M569_06026, M569_04715, M569_06698, M569_16051, M569_02884, M569_07004, M569_11031, M569_11116, M569_05035, M569_02183, M569_07335, M569_14461, M569_00088, M569_02938, M569_05841, M569_05683, M569_12005, M569_10057, M569_00906, M569_03223, M569_16988,
M569_02214, M569_08804, M569_05738, M569_05012, M569_05435, M569_12647, M569_07197, M569_09927, M569_08927, M569_12604, M569_00966, M569_03984, M569_05794, M569_13558, M569_01903, M569_09220, M569_01195, M569_00363, M569_08078, M569_02467, M569_02663, M569_01725, M569_14599, M569_08303, M569_15367,
M569_01534, M569_10553, M569_12771, M569_16496, M569_12281, M569_17129, M569_13453, M569_00814, M569_16246, M569_16438, M569_06010, M569_02357, M569_01641, M569_01343, M569_05444, M569_13655, M569_17096, M569_12286, M569_01806, M569_15195, M569_10162, M569_07152, M569_04140, M569_16959, M569_05531,
M569_00318, M569_03439, M569_16205, M569_16857, M569_14637, M569_15458, M569_02726, M569_06618, M569_14032, M569_15037, M569_00157, M569_05351, M569_15801, M569_14017, M569_01008, M569_10056, M569_01894, M569_16080, M569_15503, M569_09377, M569_09634, M569_17066, M569_01880, M569_04595, M569_13146,
M569_14722, M569_13136, M569_06155, M569_13766, M569_00554, M569_15211, M569_03727, M569_12384, M569_14781, M569_07788, M569_15171, M569_16793, M569_15461, M569_00372, M569_03360, M569_01538, M569_01609, M569_04162, M569_08336, M569_12084, M569_00029, M569_16458, M569_10581, M569_05260, M569_13581,
M569_12450, M569_08055, M569_02942, M569_11641, M569_02206, M569_00968, M569_03463, M569_10275, M569_13925, M569_16357, M569_08845, M569_10516, M569_17616, M569_01809, M569_05314, M569_05712, M569_13876, M569_03215, M569_03017, M569_17015, M569_11680, M569_12789, M569_12173, M569_01460, M569_06558,
M569_12858, M569_04275, M569_13793, M569_11023, M569_05589, M569_09569, M569_03488, M569_07445, M569_13357, M569_14649, M569_15706, M569_06445, M569_11422, M569_14361, M569_13317, M569_00329, M569_09541, M569_02805, M569_15693, M569_16114, M569_04882, M569_05364, M569_14124, M569_16120, M569_03955,
M569_06352, M569_07261, M569_11293, M569_16106, M569_13961, M569_00582, M569_08806, M569_03146, M569_06871, M569_15711, M569_01957, M569_00317, M569_17672, M569_04360, M569_14220, M569_16368, M569_14077, M569_04673, M569_14922, M569_12970, M569_00764, M569_10266, M569_05824, M569_09325, M569_02781,
M569_11122, M569_16552, M569_14834, M569_15794, M569_14927, M569_00166, M569_02570, M569_16971, M569_02223, M569_09360, M569_07582, M569_02081, M569_10917, M569_02145, M569_01647, M569_11852, M569_09174, M569_12540, M569_11285, M569_06315, M569_14186, M569_02546, M569_11807, M569_05408, M569_00660,
M569_04147, M569_15646, M569_02980, M569_13591, M569_16784, M569_06211, M569_09068, M569_07278, M569_11759, M569_05717, M569_10962, M569_14568, M569_04412, M569_09071, M569_12331, M569_03040, M569_00810, M569_07346, M569_11635, M569_06200, M569_15482, M569_01780, M569_13217, M569_14953, M569_02634,
M569_00440, M569_05551, M569_06082, M569_08179, M569_16758, M569_06852, M569_11298, M569_00500, M569_07890, M569_07501, M569_16212, M569_11878, M569_03460, M569_08952, M569_10363, M569_11315, M569_12629, M569_06672, M569_12759, M569_01789, M569_15876, M569_03305, M569_17655, M569_01715, M569_10153,
M569_10444, M569_09013, M569_08830, M569_08520, M569_00460, M569_04024, M569_12220, M569_11421, M569_04377, M569_03253, M569_00424, M569_04455, M569_01657, M569_00800, M569_09316, M569_14735, M569_09007, M569_09527, M569_04346, M569_14563, M569_07056, M569_17130, M569_04299, M569_08695, M569_17060,
M569_03106, M569_00498, M569_09657, M569_03888, M569_07015, M569_12125, M569_02097, M569_11134, M569_10714, M569_04101, M569_00299, M569_15201, M569_04363, M569_10115, M569_12721, M569_02205, M569_17710, M569_07709, M569_16664, M569_03256, M569_07276, M569_01998, M569_13902, M569_12677, M569_07690,
M569_01146, M569_05981, M569_11509, M569_10383, M569_01478, M569_02190, M569_15398, M569_15850, M569_04908, M569_14805, M569_10352, M569_17301, M569_16044, M569_12682, M569_01557, M569_17666, M569_10113, M569_07557, M569_04032, M569_04295, M569_08882, M569_03393, M569_10693, M569_14725, M569_01462,
M569_12271, M569_05501, M569_13436, M569_15202, M569_15400, M569_16555, M569_03978, M569_07588, M569_14790, M569_00367, M569_08752, M569_14863, M569_12756, M569_12437, M569_01680, M569_11029, M569_13490, M569_12153, M569_12776, M569_17485, M569_09920, M569_12387, M569_08792, M569_14003, M569_12362,
M569_15345, M569_00593, M569_03515, M569_15443, M569_08996, M569_17079, M569_03784, M569_12421, M569_05707, M569_09372, M569_17107, M569_17533, M569_05491, M569_13483, M569_10844, M569_09019, M569_17146, M569_08277, M569_13368, M569_01507, M569_12818, M569_09079, M569_13690, M569_12957, M569_09063,
M569_06811, M569_04658, M569_04571, M569_00645, M569_15430, M569_08998, M569_00757, M569_11385, M569_12461, M569_14716, M569_12702, M569_13069, M569_07853, M569_15127, M569_07229, M569_14376, M569_05269, M569_09348, M569_10448, M569_09742, M569_04010, M569_03453, M569_10568, M569_08803, M569_09966,
M569_09371, M569_03079, M569_13109, M569_07305, M569_05201, M569_03695, M569_12741, M569_06253, M569_03370, M569_08582, M569_03738, M569_05656, M569_12139, M569_10865, M569_09457, M569_01009, M569_11982, M569_04976, M569_05542, M569_13259, M569_07297, M569_02547, M569_07118, M569_06318, M569_07256,
M569_06451, M569_08247, M569_00689, M569_05346, M569_07022, M569_12787, M569_09812, M569_01499, M569_15077, M569_13727, M569_15607, M569_07126, M569_11909, M569_05225, M569_07705, M569_15200, M569_07482, M569_11668, M569_00630, M569_03429, M569_08248, M569_00909, M569_09430, M569_02236, M569_13616,
M569_03343, M569_09951, M569_15698, M569_02117, M569_09170, M569_05965, M569_02948, M569_01929, M569_03536, M569_09947, M569_02889, M569_11287, M569_05202, M569_10240, M569_15377, M569_15435, M569_14353, M569_15149, M569_00797, M569_14328, M569_03062, M569_10407, M569_15442, M569_13993, M569_13536,
M569_05548, M569_03952, M569_03906, M569_09442, M569_03686, M569_13411, M569_11753, M569_07203, M569_05806, M569_02140, M569_15248, M569_11414, M569_04254, M569_12459, M569_13594, M569_03905, M569_14772, M569_10159, M569_15264, M569_17386, M569_16549, M569_03093, M569_05713, M569_14952, M569_08641,
M569_02225, M569_14298, M569_05091, M569_07381, M569_17072, M569_15106, M569_15250, M569_00604, M569_13867, M569_09272, M569_14178, M569_02756, M569_17432, M569_03872, M569_11871, M569_01311, M569_06688, M569_07414, M569_00843, M569_13397, M569_13811, M569_03711, M569_12954, M569_15675, M569_10067,
M569_02407, M569_01466, M569_03341, M569_12022, M569_04398, M569_13423, M569_02648, M569_11138, M569_07899, M569_02436, M569_00836, M569_14291, M569_05485, M569_17048, M569_01442, M569_04497, M569_15523, M569_17223, M569_06497, M569_01451, M569_17177, M569_09460, M569_09135, M569_11062, M569_07562,
M569_08895, M569_13239, M569_05958, M569_08093, M569_06783, M569_16517, M569_04899, M569_12475, M569_07009, M569_01620, M569_11435, M569_11514, M569_05226, M569_16138, M569_01599, M569_12206, M569_04123, M569_08105, M569_09218, M569_03654, M569_11763, M569_07214, M569_13130, M569_14151, M569_08111,
M569_16035, M569_00525, M569_02597, M569_13260, M569_14535, M569_00220, M569_13017, M569_07982, M569_01016, M569_04300, M569_04810, M569_09566, M569_06282, M569_13174, M569_10446, M569_08680, M569_11633, M569_07638, M569_01768, M569_09580, M569_04325, M569_16573, M569_11415, M569_02764, M569_13225,
M569_09280, M569_10212, M569_11148, M569_12077, M569_06494, M569_05796, M569_06957, M569_12476, M569_11192, M569_14226, M569_13631, M569_08501, M569_06571, M569_12140, M569_15236, M569_11697, M569_08572, M569_06254, M569_13495, M569_06332, M569_04938, M569_02620, M569_15713, M569_06742, M569_12003,
M569_06390, M569_01094, M569_15521, M569_10210, M569_15980, M569_17434, M569_00980, M569_16559, M569_03703, M569_16046, M569_13986, M569_11746, M569_10389, M569_03096, M569_02311, M569_01667, M569_02269, M569_02406, M569_13407, M569_01070, M569_13163, M569_08344, M569_08805, M569_08823, M569_03968,
M569_13550, M569_11563, M569_15931, M569_13218, M569_03928, M569_06523, M569_06326, M569_14911, M569_11217, M569_02743, M569_14674, M569_08737, M569_12449, M569_13644, M569_13891, M569_06935, M569_15783, M569_13133, M569_03061, M569_01368, M569_02682, M569_11863, M569_03665, M569_08302, M569_05905,
M569_02700, M569_10550, M569_05254, M569_09251, M569_09445, M569_09809, M569_12529, M569_08708, M569_02038, M569_11044, M569_16980, M569_14340, M569_06180, M569_01991, M569_11418, M569_06838, M569_08749, M569_02958, M569_13318, M569_07694, M569_14478, M569_12389, M569_00666, M569_03310, M569_03590,
M569_01537, M569_16134, M569_06443, M569_16133, M569_03271, M569_06138, M569_10257, M569_10646, M569_00782, M569_02470, M569_03073, M569_02573, M569_12888, M569_06795, M569_05335, M569_01241, M569_13159, M569_10782, M569_14728, M569_09366, M569_13144, M569_04348, M569_10921, M569_15241, M569_17462,
M569_11734, M569_11576, M569_10287, M569_06187, M569_12196, M569_02633, M569_11692, M569_00456, M569_14870, M569_16099, M569_01750, M569_14174, M569_00309, M569_05584, M569_08892, M569_05391, M569_12350, M569_02808, M569_10447, M569_14367, M569_16333, M569_09571, M569_03304, M569_06306, M569_15311,
M569_02785, M569_01924, M569_02619, M569_00916, M569_07012, M569_06532, M569_06057, M569_13023, M569_05598, M569_08249, M569_15092, M569_05906, M569_12501, M569_01945, M569_09438, M569_04076, M569_08435, M569_07378, M569_06879, M569_02876, M569_11500, M569_07771, M569_10660, M569_15159, M569_16709,
M569_10864, M569_15712, M569_16050, M569_04114, M569_06104, M569_00683, M569_14079, M569_13699, M569_09743, M569_17058, M569_04125, M569_08511, M569_14539, M569_05286, M569_04359, M569_10675, M569_14846, M569_11861, M569_14028, M569_16832, M569_02491, M569_12625, M569_10323, M569_12018, M569_00139,
M569_13107, M569_00960, M569_06983, M569_12993, M569_15073, M569_11634, M569_11281, M569_02307, M569_11526, M569_17743, M569_15132, M569_11638, M569_05714, M569_08890, M569_17165, M569_05831, M569_02333, M569_16230, M569_07762, M569_01382, M569_14555, M569_00197, M569_16176, M569_06824, M569_10941,
M569_07945, M569_00583, M569_08265, M569_13047, M569_09025, M569_08094, M569_10364, M569_11838, M569_08197, M569_06107, M569_05688, M569_01120, M569_02448, M569_13103, M569_08949, M569_15623, M569_09998, M569_02587, M569_16161, M569_15779, M569_17536, M569_05783, M569_15074, M569_00922, M569_02228,
M569_00870, M569_04808, M569_15833, M569_10063, M569_00395, M569_13415, M569_05133, M569_00719, M569_12640, M569_07255, M569_07697, M569_13439, M569_02556, M569_16698, M569_00746, M569_10285, M569_13599, M569_14162, M569_03509, M569_03315, M569_13263, M569_12470, M569_08282, M569_11554, M569_01649,
M569_03356, M569_07966, M569_16594, M569_06847, M569_00307, M569_13224, M569_02233, M569_12123, M569_13842, M569_05186, M569_07540, M569_16558, M569_03886, M569_10561, M569_08902, M569_07604, M569_02579, M569_15070, M569_14219, M569_02891, M569_05274, M569_05193, M569_06071, M569_08549, M569_08016,
M569_05654, M569_05288, M569_02991, M569_08611, M569_03054, M569_14372, M569_08994, M569_10554, M569_02237, M569_09403, M569_04609, M569_11901, M569_10584, M569_09529, M569_00734, M569_10805, M569_03833, M569_04290, M569_17319, M569_16110, M569_05609, M569_17510, M569_10732, M569_03780, M569_15245,
M569_11479, M569_07366, M569_09758, M569_17199, M569_09799, M569_15196, M569_11473, M569_16210, M569_14271, M569_09469, M569_06907, M569_12067, M569_12538, M569_17484, M569_09097, M569_06218, M569_07342, M569_08246, M569_00701, M569_02872, M569_07104, M569_04276, M569_08723, M569_02585, M569_12930,
M569_10619, M569_05758, M569_08626, M569_11748, M569_13857, M569_08379, M569_05638, M569_10140, M569_10863, M569_16866, M569_14892, M569_14707, M569_06938, M569_09352, M569_09833, M569_08655, M569_02810, M569_06729, M569_15717, M569_17455, M569_08891, M569_08971, M569_07735, M569_16091, M569_12618,
M569_11637, M569_12185, M569_10137, M569_06137, M569_13930, M569_15612, M569_06314, M569_08741, M569_16203, M569_17424, M569_11277, M569_17442, M569_14901, M569_11946, M569_07365, M569_16236, M569_00202, M569_07891, M569_06227, M569_10121, M569_12896, M569_13823, M569_06370, M569_00199, M569_13814,
M569_06623, M569_14482, M569_05603, M569_16444, M569_15210, M569_14596, M569_11593, M569_11211, M569_04250, M569_01463, M569_08024, M569_11977, M569_11934, M569_03712, M569_11037, M569_16570, M569_07199, M569_05104, M569_00725, M569_12396, M569_04515, M569_14595, M569_13790, M569_16681, M569_08875,
M569_04501, M569_07591, M569_05963, M569_10626, M569_03051, M569_00373, M569_02624, M569_11533, M569_09040, M569_14247, M569_00444, M569_00991, M569_17617, M569_12147, M569_02599, M569_05631, M569_01938, M569_12810, M569_03813, M569_11434, M569_00925, M569_07065, M569_13141, M569_12748, M569_11445,
M569_03372, M569_05752, M569_08294, M569_11295, M569_13135, M569_04920, M569_16400, M569_11947, M569_06295, M569_06552, M569_08062, M569_11827, M569_13345, M569_01481, M569_14706, M569_10055, M569_13921, M569_12919, M569_13408, M569_00497, M569_06056, M569_11851, M569_14161, M569_00861, M569_14211,
M569_15616, M569_02462, M569_15891, M569_05076, M569_15242, M569_10181, M569_04376, M569_07838, M569_15681, M569_12097, M569_04524, M569_17172, M569_05498, M569_15449, M569_06076, M569_02342, M569_03300, M569_07175, M569_10890, M569_08046, M569_12593, M569_03837, M569_04525, M569_17537, M569_05880,
M569_02702, M569_04844, M569_11363, M569_07571, M569_13185, M569_08795, M569_02713, M569_16702, M569_03003, M569_07744, M569_03203, M569_08432, M569_01043, M569_11413, M569_07525, M569_03595, M569_02875, M569_15900, M569_05145, M569_11158, M569_12847, M569_08925, M569_07500, M569_15874, M569_12235,
M569_10339, M569_01214, M569_07397, M569_07114, M569_07334, M569_16282, M569_14365, M569_09203, M569_17582, M569_14327, M569_08779, M569_01040, M569_02189, M569_07718, M569_11931, M569_12724, M569_07550, M569_06025, M569_00475, M569_05355, M569_14062, M569_08653, M569_09392, M569_11006, M569_10673,
M569_06509, M569_05868, M569_00656, M569_11409, M569_11690, M569_02353, M569_15213, M569_06863, M569_14548, M569_09999, M569_05210, M569_01193, M569_05941, M569_15758, M569_14094, M569_03121, M569_13992, M569_10860, M569_08674, M569_07367, M569_10001, M569_17522, M569_15457, M569_03066, M569_16200,
M569_10009, M569_06905, M569_00902, M569_12546, M569_13384, M569_09975, M569_13658, M569_00201, M569_02861, M569_12662, M569_11472, M569_00607, M569_12781, M569_11262, M569_00149, M569_12214, M569_15640, M569_00898, M569_06384, M569_14691, M569_14008, M569_10612, M569_07353, M569_09984, M569_03012,
M569_13215, M569_07861, M569_12227, M569_10085, M569_05626, M569_02517, M569_12615, M569_13789, M569_12105, M569_12171, M569_02961, M569_14823, M569_02561, M569_06635, M569_12735, M569_00371, M569_17184, M569_09388, M569_01792, M569_16332, M569_14873, M569_08009, M569_10453, M569_10110, M569_14819,
M569_11587, M569_01679, M569_16335, M569_02728, M569_10911, M569_01359, M569_11733, M569_08605, M569_06775, M569_02086, M569_01558, M569_07614, M569_08073, M569_00182, M569_07184, M569_12740, M569_03875, M569_02438, M569_16714, M569_01909, M569_01699, M569_13441, M569_14432, M569_00720, M569_01743,
M569_03768, M569_04075, M569_12578, M569_13960, M569_05864, M569_17550, M569_05653, M569_01980, M569_01514, M569_07232, M569_06774, M569_15146, M569_12917, M569_12880, M569_16128, M569_13065, M569_07801, M569_03834, M569_06508, M569_02744, M569_09355, M569_07947, M569_16693, M569_14222, M569_14607,
M569_11009, M569_04426, M569_09252, M569_04693, M569_15054, M569_10804, M569_14263, M569_01518, M569_03001, M569_15626, M569_09426, M569_07787, M569_14065, M569_14323, M569_03302, M569_13043, M569_08644, M569_03677, M569_14631, M569_17090, M569_05743, M569_14430, M569_05608, M569_01472, M569_11058,
M569_10142, M569_10422, M569_10570, M569_12935, M569_07626, M569_05387, M569_12300, M569_05228, M569_10758, M569_17393, M569_05375, M569_07949, M569_15041, M569_09771, M569_17116, M569_09606, M569_02429, M569_05750, M569_07898, M569_00670, M569_03799, M569_11061, M569_03009, M569_01021, M569_11700,
M569_16202, M569_07077, M569_16710, M569_07140, M569_16347, M569_13650, M569_10119, M569_02874, M569_16848, M569_09021, M569_13386, M569_09058, M569_11930, M569_03777, M569_10366, M569_13701, M569_14656, M569_01619, M569_03912, M569_00462, M569_01330, M569_14134, M569_03967, M569_06577, M569_13236,
M569_00681, M569_04027, M569_04353, M569_00793, M569_04005, M569_03949, M569_11810, M569_13856, M569_04142, M569_05486, M569_16086, M569_07553, M569_07716, M569_12131, M569_12011, M569_02611, M569_07243, M569_16351, M569_10892, M569_05762, M569_08976, M569_09956, M569_06510, M569_13749, M569_15446,
M569_03859, M569_03063, M569_05222, M569_08566, M569_09952, M569_12542, M569_14401, M569_12708, M569_09636, M569_11717, M569_10204, M569_01836, M569_03198, M569_00617, M569_12390, M569_00680, M569_10918, M569_06380, M569_05516, M569_11865, M569_17320, M569_15796, M569_11368, M569_05907, M569_12762,
M569_05860, M569_08979, M569_15394, M569_03189, M569_02929, M569_04670, M569_09568, M569_01204, M569_04175, M569_02050, M569_06369, M569_14005, M569_15539, M569_03097, M569_06890, M569_01383, M569_04809, M569_17296, M569_13525, M569_12878, M569_00887, M569_16049, M569_14928, M569_13827, M569_03704

Regulon: M569_15213 targets
